UDP-N-acetyl-alpha-D-glucosamine biosynthesis in Allofrancisella frigidaquae

Class: Nucleotide-sugar biosynthesis. Proteins placed by automatic annotation (unreviewed entries).

Sub-pathway: UDP-N-acetyl-alpha-D-glucosamine from N-acetyl-alpha-D-glucosamine 1-phosphate
Step 1 of 1: UDP-N-acetylglucosamine diphosphorylase (EC 2.7.7.23); glucosamine-1-phosphate N-acetyltransferase (EC 2.3.1.157). Genes: glmU (E3E15_01680, A0A6M3HV97)
  N-acetyl-alpha-D-glucosamine 1-phosphate + UTP + H(+) = UDP-N-acetyl-alpha-D-glucosamine + diphosphate [RHEA:13509]
  alpha-D-glucosamine 1-phosphate + acetyl-CoA = N-acetyl-alpha-D-glucosamine 1-phosphate + CoA + H(+) [RHEA:13725]
